7,8-dihydroneopterin triphosphate biosynthesis in Aporhodopirellula rubra

Class: Cofactor biosynthesis. Proteins placed by automatic annotation (unreviewed entries).

Sub-pathway: 7,8-dihydroneopterin triphosphate from GTP
Step 1 of 1: GTP cyclohydrolase I (EC 3.5.4.16). Genes: folE (FHS27_004113, A0A7W5H7Q2)
  GTP + H2O = 7,8-dihydroneopterin 3'-triphosphate + formate + H(+) [RHEA:17473]
